# Cytoskeleton organisation > microtubular network > alpha-beta-Tubulin heterodimer > component beta-Tubulin

Organism: Dioscorea dumetorum
Source: MapMan bin assignment (PLAZA 5.0)

Genes assigned to this bin (11):
DDU524G0064 DDU407G0243 DDU220G0005 DDU714G0006 DDU407G0025 DDU479G0241 DDU305G0003 DDU565G0098 DDU272G0135 DDU694G0010 DDU715G0007

Identifier: 20.1.1.2
Parent bin: Cytoskeleton organisation > microtubular network > alpha-beta-Tubulin heterodimer
